Organism: Mycobacterium florentinum. Proteins placed by automatic annotation (unreviewed entries).

Member: apolipoprotein N-acyltransferase (EC 2.3.1.269). Genes: lnt (AWC05_11965, A0A1X1UHH7)
  N-terminal S-1,2-diacyl-sn-glyceryl-L-cysteinyl-[lipoprotein] + a glycerophospholipid = N-acyl-S-1,2-diacyl-sn-glyceryl-L-cysteinyl-[lipoprotein] + a 2-acyl-sn-glycero-3-phospholipid + H(+) [RHEA:48228]

Pathway: lipoprotein biosynthesis (N-acyl transfer) (protein modification) in Mycobacterium florentinum.
